Organism: Lutzomyia longipalpis. Proteins placed by automatic annotation (unreviewed entries).

Member: very-long-chain (3R)-3-hydroxyacyl-CoA dehydratase (EC 4.2.1.134). Genes: LLOJ002428 (A0A1B0CDK8)
  a very-long-chain (3R)-3-hydroxyacyl-CoA = a very-long-chain (2E)-enoyl-CoA + H2O [RHEA:45812]
Other members. Genes: LLOJ008424 (A0A1B0GK88)

Pathway: fatty acid biosynthesis (lipid metabolism) in Lutzomyia longipalpis.
